MapMan bin: RNA processing > RNA modification > dihydrouridylation > tRNA dihydrouridine synthase
Species: Digitaria exilis
Database: MapMan bin assignment (PLAZA 5.0)
Identifier: 16.5.4.1
Parent bin: RNA processing > RNA modification > dihydrouridylation

Genes assigned to this bin (6):
Dexi7B01G0014350, Dexi7A01G0013550, Dexi7A01G0002890, Dexi7B01G0003740, DexiUA01G0025150, Dexi7B01G0001090
